Organism: Salvia bowleyana
Source: MapMan bin assignment (PLAZA 5.0)

Genes assigned to this bin (3):
- SalBow4G2551
- SalBow8G1568
- SalBow4G2433

MapMan bin: Protein modification > glycosylation > O-linked glycosylation > hydroxyproline O-linked glycosylation > hydroxyproline-O-galactosyltransferase (HPGT)
Identifier: 18.1.2.1.2
Parent bin: Protein modification > glycosylation > O-linked glycosylation > hydroxyproline O-linked glycosylation
